Sec13
Organism: Rattus norvegicus (translated from human by orthology)
Modification: phosphorylation
Evidence: text mining, prediction, high-throughput screens or automatic expansion of pathway diagrams; not curated as such by hand; the effect may be indirect
Protein name: Protein SEC13 homolog

Proteins and sites reported downstream:
1. Eif2s1: Ser52 [REACH; PMID 32989223]